Organism: Gordonia mangrovi. Proteins placed by automatic annotation (unreviewed entries).

Member: apolipoprotein N-acyltransferase (EC 2.3.1.269). Genes: lnt (GIY30_12265, A0A6L7GUB9)
  N-terminal S-1,2-diacyl-sn-glyceryl-L-cysteinyl-[lipoprotein] + a glycerophospholipid = N-acyl-S-1,2-diacyl-sn-glyceryl-L-cysteinyl-[lipoprotein] + a 2-acyl-sn-glycero-3-phospholipid + H(+) [RHEA:48228]

Pathway: lipoprotein biosynthesis (N-acyl transfer) (protein modification) in Gordonia mangrovi.
